A KEGG organism pathway
Organism: Mammaliicoccus stepanovicii (Prokaryotes > Bacteria > Bacilli > Mammaliicoccus)
Genes are placed on KEGG's reference pathway by orthology. The organism may not use every step.

## Genes
* mutS (SAMEA4384403_1500): DNA mismatch repair protein MutS [K03555]
* mutS2 (SAMEA4384403_1680): recombination and DNA strand exchange inhibitor protein [K07456]
* mutL (SAMEA4384403_1499): DNA mismatch repair protein [K03572]
* pcrA (SAMEA4384403_0788): ATP-dependent DNA helicase [K03657; EC 5.6.2.4]
* xseA (SAMEA4384403_1251): exodeoxyribonuclease VII large subunit [K03601; EC 3.1.11.6]
* xseB (SAMEA4384403_1252): exodeoxyribonuclease VII small subunit [K03602; EC 3.1.11.6]
* recJ (SAMEA4384403_1124): putative single-stranded-DNA-specific exonuclease [K07462; EC 3.1.-.-]
* ssb_2 (SAMEA4384403_2469): single-stranded DNA-binding protein [K03111]
* ssb_1 (SAMEA4384403_0659): single-stranded DNA-binding protein [K03111]
* dnaE (SAMEA4384403_1049): DNA polymerase III subunit alpha [K02337; EC 2.7.7.7]
* polC_2 (SAMEA4384403_1546): DNA polymerase III subunit alpha [K03763; EC 2.7.7.7]
* dnaN (SAMEA4384403_0002): DNA polymerase III subunit beta [K02338; EC 2.7.7.7]
* dnaX_2 (SAMEA4384403_2404): DNA polymerase III subunits gamma and tau [K02343; EC 2.7.7.7]
* holA (SAMEA4384403_1174): DNA polymerase III subunit delta [K02340; EC 2.7.7.7]
* dnaX_1 (SAMEA4384403_2394): DNA polymerase III delta prime subunit [K02341; EC 2.7.7.7]
* polC_1 (SAMEA4384403_0802): exonuclease [K02342; EC 2.7.7.7]
* lig (SAMEA4384403_0789): DNA ligase [K01972; EC 6.5.1.2]

The pathway described above: Mismatch repair - Mammaliicoccus stepanovicii
KEGG pathway sste03430
Class: Genetic Information Processing > Replication and repair
